A KEGG organism pathway
Organism: Lepeophtheirus salmonis (salmon louse) (Eukaryotes > Animals > other Arthropods > Crustaceans)
The steps and any description are KEGG's general ones. This genome's genes are matched to them by orthology.

Reactions:
L-Aspartate => Iminoaspartate. L-Aspartate + NAD+ <=> Iminoaspartate + NADH + H+ (R07410, EC 1.4.1.21). Catalysed by aspartate dehydrogenase: 121115273.
L-Aspartate => Iminoaspartate. L-Aspartate + NADP+ <=> Iminoaspartate + NADPH + H+ (R07407, EC 1.4.1.21). Catalysed by aspartate dehydrogenase: 121115273.
Deamino-NAD+ => NAD+. ATP + Deamino-NAD+ + L-Glutamine + H2O <=> AMP + Diphosphate + NAD+ + L-Glutamate (R00257, EC 6.3.5.1). Catalysed by NAD+ synthase (glutamine-hydrolysing): Nadsyn (121113653).
Nicotinate D-ribonucleotide <=> Nicotinate. Nicotinate D-ribonucleotide + Diphosphate + ADP + Orthophosphate <=> Nicotinate + 5-Phospho-alpha-D-ribose 1-diphosphate + ATP + H2O + H+ (R01724, EC 6.3.4.21). Catalysed by nicotinate phosphoribosyltransferase: Naprt (121115199).
Nicotinate D-ribonucleotide => Nicotinate D-ribonucleoside. Nicotinate D-ribonucleotide + H2O <=> Nicotinate D-ribonucleoside + Orthophosphate (R03346, EC 3.1.3.5). Catalysed by 5'-nucleotidase: 121117483, Nt5b (121125807); 5'-nucleotidase: 121114354, 121114361, 121114582, 121122401, 121124714, 121129831, 121130647.
Nicotinate D-ribonucleoside <=> Nicotinate. Nicotinate D-ribonucleoside + Orthophosphate <=> Nicotinate + alpha-D-Ribose 1-phosphate + H+ (R02295, EC 2.4.2.1). Catalysed by purine-nucleoside phosphorylase: 121115027, 121121679.
Nicotinate D-ribonucleoside => Nicotinate D-ribonucleotide. Nicotinate D-ribonucleotide + ADP <=> Nicotinate D-ribonucleoside + ATP (R03347, EC 2.7.1.173). Catalysed by nicotinamide/nicotinate riboside kinase: 121119034.
Deamino-NAD+ => Nicotinate D-ribonucleotide. Deamino-NAD+ + H2O <=> AMP + Nicotinate D-ribonucleotide (R03004, EC 3.6.1.22). Catalysed by NAD+ diphosphatase: 121122614.
NAD+ => Nicotinamide. NAD+ + H2O <=> Nicotinamide + ADP-ribose (R00102, EC 3.2.2.6). Catalysed by NAD(+) hydrolase SARM1: Sarm (121119020).
NAD+ => Nicotinamide D-ribonucleotide. NAD+ + H2O <=> AMP + Nicotinamide D-ribonucleotide (R00103, EC 3.6.1.22). Catalysed by NAD+ diphosphatase: 121122614.
NAD+ => NADP+. ATP + NAD+ <=> ADP + NADP+ (R00104, EC 2.7.1.23). Catalysed by NAD+ kinase: 121126639.
NAD+ => Nicotinamide. NAD+ + Histone N6-acetyl-L-lysine + H2O <=> Nicotinamide + Histone-L-lysine + O-Acetyl-ADP-ribose + H+ (R10633, EC 2.3.1.286). Catalysed by NAD-dependent protein deacetylase sirtuin 2: 121119199, 121124497; NAD-dependent protein deacetylase/lipoamidase sirtuin 4: 121116158; NAD-dependent protein deacetylase sirtuin 5: 121120378; NAD-dependent protein deacetylase sirtuin 6: Sirt6 (121124835); NAD-dependent protein deacetylase sirtuin 7: Sirt7 (121113547).
NAD+ => Nicotinamide. NAD+ + Protein N6-acetyl-L-lysine + H2O <=> Nicotinamide + Protein lysine + O-Acetyl-ADP-ribose + H+ (R10634, EC 2.3.1.286). Catalysed by NAD-dependent protein deacetylase sirtuin 2: 121119199, 121124497; NAD-dependent protein deacetylase/lipoamidase sirtuin 4: 121116158; NAD-dependent protein deacetylase sirtuin 5: 121120378; NAD-dependent protein deacetylase sirtuin 6: Sirt6; NAD-dependent protein deacetylase sirtuin 7: Sirt7.
NAD+ <=> NADP+. NADPH + NAD+ + H+ <=> NADP+ + NADH + H+ (R13176, EC 7.1.1.1). Catalysed by proton-translocating NAD(P)+ transhydrogenase: 121123895.
Nicotinamide D-ribonucleotide => Nicotinamide-beta-riboside. Nicotinamide D-ribonucleotide + H2O <=> Nicotinamide-beta-riboside + Orthophosphate (R02323, EC 3.1.3.5). Catalysed by 5'-nucleotidase: 121117483, Nt5b; 5'-nucleotidase: 121114354, 121114361, 121114582, 121122401, 121124714, 121129831, 121130647.
Nicotinamide-beta-riboside <=> Nicotinamide. Nicotinamide-beta-riboside + Orthophosphate <=> Nicotinamide + alpha-D-Ribose 1-phosphate (R02294, EC 2.4.2.1). Catalysed by purine-nucleoside phosphorylase: 121115027, 121121679.
Nicotinamide-beta-riboside => Nicotinamide D-ribonucleotide. ATP + Nicotinamide-beta-riboside <=> ADP + Nicotinamide D-ribonucleotide (R02324, EC 2.7.1.22). Catalysed by nicotinamide/nicotinate riboside kinase: 121119034.

Name of this pathway: Nicotinate and nicotinamide metabolism - Lepeophtheirus salmonis (salmon louse)
KEGG pathway lsm00760
Class: Metabolism > Metabolism of cofactors and vitamins
